Pathway: Steroid degradation - Sphingobacterium zhuxiongii
KEGG pathway sphe00984
Organism: Sphingobacterium zhuxiongii (Prokaryotes > Bacteria > Bacteroidota > Sphingobacterium)
The steps and any description are KEGG's general ones. This genome's genes are matched to them by orthology.
Class: Metabolism > Xenobiotics biodegradation and metabolism

Reactions
  3-[(3aS,4S,5R,7aS)-5-Hydroxy-7a-methyl-1-oxooctahydro-1H-inden-4-yl]-3-oxopropanoyl-CoA => Acetyl-CoA + (3aS,4S,5R,7aS)-5-Hydroxy-7a-methyl-1-oxooctahydro-1H-indene-4-carboxyl-CoA. 3-[(3aS,4S,5R,7aS)-5-Hydroxy-7a-methyl-1-oxooctahydro-1H-inden-4-yl]-3-oxopropanoyl-CoA + CoA <=> (3aS,4S,5R,7aS)-5-Hydroxy-7a-methyl-1-oxooctahydro-1H-indene-4-carboxyl-CoA + Acetyl-CoA (R13479, EC 2.3.1.16). Catalysed by acetyl-CoA acyltransferase: GFH32_15810.
  9-Carboxy-6-methyl-3,7-dioxononanoyl-CoA => Acetyl-CoA + 7-Carboxy-4-methyl-5-oxoheptanoyl-CoA. 9-Carboxy-6-methyl-3,7-dioxononanoyl-CoA + CoA <=> 7-Carboxy-4-methyl-5-oxoheptanoyl-CoA + Acetyl-CoA (R13483, EC 2.3.1.16). Catalysed by acetyl-CoA acyltransferase: GFH32_15810.
  3,24-Dioxocholest-4-en-26-oyl-CoA => Propanoyl-CoA + 3-Oxochol-4-en-24-oyl-CoA. 3,24-Dioxocholest-4-en-26-oyl-CoA + CoA <=> 3-Oxochol-4-en-24-oyl-CoA + Propanoyl-CoA (R13467, EC 2.3.1.16). Catalysed by acetyl-CoA acyltransferase: GFH32_15810.
  3,22-Dioxochol-4-en-24-oyl-CoA => Acetyl-CoA + 3-Oxopregnene-20-carboxyl-CoA. 3,22-Dioxochol-4-en-24-oyl-CoA + CoA <=> 3-Oxopregnene-20-carboxyl-CoA + Acetyl-CoA (R13471, EC 2.3.1.16). Catalysed by acetyl-CoA acyltransferase: GFH32_15810.
